DUMP biosynthesis in Trichodelitschia bisporula

Class: Pyrimidine metabolism. Proteins placed by automatic annotation (unreviewed entries).

Sub-pathway: dUMP from dCTP (dUTP route)
Step 2 of 2: dUTP diphosphatase (EC 3.6.1.23). Genes: EJ06DRAFT_471311 (A0A6G1I6U0)
  dUTP + H2O = dUMP + diphosphate + H(+) [RHEA:10248]
